5-phospho-alpha-D-ribose 1-diphosphate biosynthesis in Lepidothrix coronata

Class: Metabolic intermediate biosynthesis. Proteins placed by automatic annotation (unreviewed entries).

Sub-pathway: 5-phospho-alpha-D-ribose 1-diphosphate from D-ribose 5-phosphate (route I)
Step 1 of 1: ribose-phosphate diphosphokinase (EC 2.7.6.1). Genes: PRPS2 (A0A6J0GZM2)
  D-ribose 5-phosphate + ATP = 5-phospho-alpha-D-ribose 1-diphosphate + AMP + H(+) [RHEA:15609]

Not placed at a step:
Other members. Genes: PRPS1 (A0A6J0HJM2)
